A KEGG organism pathway
Organism: Clavibacter zhangzhiyongii (Prokaryotes > Bacteria > Actinomycetota > Clavibacter)
The steps and any description are KEGG's general ones. This genome's genes are matched to them by orthology.

## Reactions
* Catechol => 2-Hydroxymuconate semialdehyde. Catechol + Oxygen <=> 2-Hydroxymuconate semialdehyde (R00816, EC 1.13.11.2). Catalysed by catechol 2,3-dioxygenase: H9X71_08570.
* 3-Oxoadipyl-CoA => Succinyl-CoA + Acetyl-CoA. Succinyl-CoA + Acetyl-CoA <=> CoA + 3-Oxoadipyl-CoA (R00829, EC 2.3.1.16). Catalysed by acetyl-CoA acyltransferase: H9X71_08070.
* 3-Oxopimeloyl-CoA => Glutaryl-CoA. 3-Oxopimeloyl-CoA + CoA <=> Glutaryl-CoA + Acetyl-CoA (R05586, EC 2.3.1.16). Catalysed by acetyl-CoA acyltransferase: H9X71_08070.
* Glutaryl-CoA => Crotonoyl-CoA. Glutaryl-CoA + Electron-transferring flavoprotein <=> Crotonoyl-CoA + Reduced electron-transferring flavoprotein + CO2 (R02488, EC 1.3.8.6). Catalysed by glutaryl-CoA dehydrogenase: H9X71_04755.
* (S)-3-Hydroxybutanoyl-CoA => Acetoacetyl-CoA. (S)-3-Hydroxybutanoyl-CoA + NADP+ <=> Acetoacetyl-CoA + NADPH + H+ (R01976, EC 1.1.1.157). Catalysed by 3-hydroxybutyryl-CoA dehydrogenase: H9X71_00615, H9X71_03550.
* Acetoacetyl-CoA => Acetyl-CoA. 2 Acetyl-CoA <=> CoA + Acetoacetyl-CoA (R00238, EC 2.3.1.16). Catalysed by acetyl-CoA acyltransferase: H9X71_08070.
* 3-Sulfocatechol => 2-Hydroxymuconate. 3-Sulfocatechol + Oxygen + H2O <=> 2-Hydroxymuconate + Sulfite (R07795, EC 1.13.11.2). Catalysed by catechol 2,3-dioxygenase: H9X71_08570.

Name of this pathway: Benzoate degradation - Clavibacter zhangzhiyongii
KEGG pathway czh00362
Class: Metabolism > Xenobiotics biodegradation and metabolism
